Organism: Chitinophaga tropicalis. Proteins placed by automatic annotation (unreviewed entries).

Other members. Genes: GO493_12430 (A0A7K1U408)

Pathway: xylan degradation (glycan degradation) in Chitinophaga tropicalis.
